Organism: Zea mays
Source: MapMan bin assignment (MapMan store resource 537)

Genes assigned to this bin (4):
LOC100283921, LOC100284437, LOC100275998, LOC100193662

MapMan bin: Chromatin organisation > organelle machinery > SWI-B chromatin-remodeling complexes > component SWIB
Identifier: 12.7.1.1
Parent bin: Chromatin organisation > organelle machinery > SWI-B chromatin-remodeling complexes
